KEGG_SHIKIMATE_KINASE
Populus trichocarpa, PlantGSEA

shikimate kinase

Genes (1):
- Potri.007G081000
